Organism: Lupinus albus
Source: MapMan bin assignment (PLAZA 5.0)

Genes assigned to this bin (1):
- Lalb_Chr01g0021331

MapMan bin: Protein biosynthesis > mRNA quality control > NGD No-Go Decay > peptidyl-tRNA hydrolase (VMS1)
Identifier: 17.3.3.3
Parent bin: Protein biosynthesis > mRNA quality control > NGD No-Go Decay
